Organism: Breoghania L-A4, genome GCF_003432385.1 (Alphaproteobacteria); 14 of 15 orthologous groups of one pathway present.

- NuoB, NADH:ubiquinone oxidoreductase 20 kD subunit (chain B) or related Fe-S oxidoreductase (COG0377; EC 7.1.1.2): D1F64_RS10360 (WP_117414539.1, 190 aa)
  a ubiquinone + NADH + 5 H(+)(in) = a ubiquinol + NAD(+) + 4 H(+)(out)
- NuoK, NADH:ubiquinone oxidoreductase subunit 11 or 4L (chain K) (COG0713; EC 7.1.1.2): D1F64_RS10420 (WP_117412390.1, 102 aa)
  a ubiquinone + NADH + 5 H(+)(in) = a ubiquinol + NAD(+) + 4 H(+)(out)
- NuoA, NADH:ubiquinone oxidoreductase subunit 3 (chain A) (COG0838; EC 7.1.1.2): D1F64_RS10355 (WP_117414540.1, 121 aa)
  a ubiquinone + NADH + 5 H(+)(in) = a ubiquinol + NAD(+) + 4 H(+)(out)
- NuoJ, NADH:ubiquinone oxidoreductase subunit 6 (chain J) (COG0839; EC 7.1.1.2): D1F64_RS10415 (WP_117412389.1, 204 aa)
  a ubiquinone + NADH + 5 H(+)(in) = a ubiquinol + NAD(+) + 4 H(+)(out)
- NuoC, NADH:ubiquinone oxidoreductase 27 kD subunit (chain C) (COG0852; EC 7.1.1.2): D1F64_RS10365 (WP_117412381.1, 201 aa)
  a ubiquinone + NADH + 5 H(+)(in) = a ubiquinol + NAD(+) + 4 H(+)(out)
- NuoH, NADH:ubiquinone oxidoreductase subunit 1 (chain H) (COG1005; EC 7.1.1.2): D1F64_RS10400 (WP_117412386.1, 349 aa)
  a ubiquinone + NADH + 5 H(+)(in) = a ubiquinol + NAD(+) + 4 H(+)(out)
- NuoN, NADH:ubiquinone oxidoreductase subunit 2 (chain N) (COG1007; EC 7.1.1.2): D1F64_RS10435 (WP_117412393.1, 479 aa)
  a ubiquinone + NADH + 5 H(+)(in) = a ubiquinol + NAD(+) + 4 H(+)(out)
- NuoM, NADH:ubiquinone oxidoreductase subunit 4 (chain M) (COG1008; EC 7.1.1.2): D1F64_RS10430 (WP_117412392.1, 504 aa)
  a ubiquinone + NADH + 5 H(+)(in) = a ubiquinol + NAD(+) + 4 H(+)(out)
- NuoL, Membrane H+-translocase/NADH:ubiquinone oxidoreductase subunit 5 (chain L)/Multisubunit Na+/H+ antiporter, MnhA subunit (COG1009; EC 7.1.1.2): D1F64_RS10425 (WP_117412391.1, 653 aa)
  a ubiquinone + NADH + 5 H(+)(in) = a ubiquinol + NAD(+) + 4 H(+)(out)
- NuoG, NADH dehydrogenase/NADH:ubiquinone oxidoreductase 75 kD subunit (chain G) (COG1034; EC 7.1.1.2): D1F64_RS10395 (WP_117412385.1, 697 aa)
  a ubiquinone + NADH + 5 H(+)(in) = a ubiquinol + NAD(+) + 4 H(+)(out)
- NuoI, Formate hydrogenlyase subunit 6/NADH:ubiquinone oxidoreductase 23 kD subunit (chain I) (COG1143; EC 7.1.1.2): D1F64_RS08860 (WP_248304676.1, 692 aa), D1F64_RS10410 (WP_117412388.1, 162 aa)
  a ubiquinone + NADH + 5 H(+)(in) = a ubiquinol + NAD(+) + 4 H(+)(out)
- NuoF, NADH:ubiquinone oxidoreductase, NADH-binding 51 kD subunit (chain F) (COG1894; EC 7.1.1.2): D1F64_RS01345 (WP_117410956.1, 557 aa), D1F64_RS10380 (WP_117412382.1, 434 aa), D1F64_RS18550 (WP_117413620.1, 518 aa)
  a ubiquinone + NADH + 5 H(+)(in) = a ubiquinol + NAD(+) + 4 H(+)(out)
- NuoE, NADH:ubiquinone oxidoreductase 24 kD subunit (chain E) (COG1905; EC 7.1.1.2): D1F64_RS01345 (WP_117410956.1, 557 aa), D1F64_RS18555 (WP_117413621.1, 159 aa)
  a ubiquinone + NADH + 5 H(+)(in) = a ubiquinol + NAD(+) + 4 H(+)(out)
- NDUFA12, NADH:ubiquinone oxidoreductase NDUFA12 subunit (Leigh syndrome) (COG3761): D1F64_RS11145 (WP_117412507.1, 128 aa)
Not found in this genome: NuoD (COG0649)

Pathway or system: NADH dehydrogenase.
